A KEGG organism pathway
Organism: Anoplophora glabripennis (Asian longhorned beetle) (Eukaryotes > Animals > Insects > Coleoptera)
Projected from a reference pathway through KEGG orthologs, so not all of it need apply to this organism.

[Reaction sequence 1 (genes listed for only part of it)]
1) L-Tryptophan => 5-Hydroxy-L-tryptophan. Tetrahydrobiopterin + L-Tryptophan + Oxygen <=> 5-Hydroxy-L-tryptophan + Dihydrobiopterin + H2O (R01814, EC 1.14.16.4). Catalysed by tryptophan 5-monooxygenase: 108910106.
2) 5-Hydroxy-L-tryptophan => Serotonin. 5-Hydroxy-L-tryptophan <=> Serotonin + CO2 (R02701, EC 4.1.1.28). Catalysed by aromatic-L-amino-acid/L-tryptophan decarboxylase: 108909325, Ddc (108909327).
3) Serotonin => N-Acetylserotonin. Acetyl-CoA + Serotonin <=> CoA + N-Acetylserotonin (R02911, EC 2.3.1.87). Catalysed by arylalkylamine N-acetyltransferase: Dat (108911237).
4) N-Acetylserotonin => Melatonin. Reaction R03130. No gene is listed for this step.

[Further reactions]
- L-Tryptophan => L-Formylkynurenine. L-Tryptophan + Oxygen <=> L-Formylkynurenine (R00678, EC 1.13.11.11). Catalysed by tryptophan 2,3-dioxygenase: vermilion (108912883).
- L-Formylkynurenine => L-Kynurenine. L-Formylkynurenine + H2O <=> Formate + L-Kynurenine (R01959, EC 3.5.1.9). Catalysed by arylformamidase: 108904306.
- L-Kynurenine => 3-Hydroxy-L-kynurenine. L-Kynurenine + Oxygen + NADPH + H+ <=> 3-Hydroxy-L-kynurenine + NADP+ + H2O (R01960, EC 1.14.13.9). Catalysed by kynurenine 3-monooxygenase: cn (108908644).
- L-Tryptophan => Tryptamine. L-Tryptophan <=> Tryptamine + CO2 (R00685, EC 4.1.1.105, 4.1.1.28). Catalysed by aromatic-L-amino-acid/L-tryptophan decarboxylase: 108909325, Ddc.
- 3-Hydroxyanthranilate => Cinnavalininate. 2 3-Hydroxyanthranilate + 4 Oxygen <=> Cinnavalininate + 2 Superoxide + 2 Hydrogen peroxide + 2 H+ (R02670, EC 1.11.1.6). Catalysed by catalase: Cat (108908292), 108909189, 108909202, 108914229.
- Indole-3-acetaldehyde => Indole-3-acetate. Indole-3-acetaldehyde + NAD+ + H2O <=> Indole-3-acetate + NADH + H+ (R02678, EC 1.2.1.3). Catalysed by aldehyde dehydrogenase (NAD+): 108906878, 108907702, 108907704, 108917895; aldehyde dehydrogenase family 7 member A1: Aldh7A1 (108903200).
- Formylanthranilate => Anthranilate. Formylanthranilate + H2O <=> Formate + Anthranilate (R00988, EC 3.5.1.9). Catalysed by arylformamidase: 108904306.
- L-Kynurenine => 4-(2-Aminophenyl)-2,4-dioxobutanoate. L-Kynurenine + 2-Oxoglutarate <=> 4-(2-Aminophenyl)-2,4-dioxobutanoate + L-Glutamate (R01956, EC 2.6.1.7). Catalysed by kynurenine---oxoglutarate transaminase / cysteine-S-conjugate beta-lyase / glutamine---phenylpyruvate transaminase: 108914763, 108914953; kynurenine/2-aminoadipate aminotransferase: 108908783.
- 3-Hydroxy-L-kynurenine => 4-(2-Amino-3-hydroxyphenyl)-2,4-dioxobutanoate. 3-Hydroxy-L-kynurenine + 2-Oxoglutarate <=> 4-(2-Amino-3-hydroxyphenyl)-2,4-dioxobutanoate + L-Glutamate (R04171, EC 2.6.1.7). Catalysed by kynurenine---oxoglutarate transaminase / cysteine-S-conjugate beta-lyase / glutamine---phenylpyruvate transaminase: 108914763, 108914953; kynurenine/2-aminoadipate aminotransferase: 108908783.
- 3-Hydroxykynurenamine => 4,8-Dihydroxyquinoline. 3-Hydroxykynurenamine + Oxygen <=> 4,8-Dihydroxyquinoline + Ammonia + Hydrogen peroxide (R04907, EC 1.4.3.4). Catalysed by monoamine oxidase: 108903442.
- 2-Oxoadipate => Glutaryl-CoA. 2-Oxoadipate + CoA + NAD+ <=> Glutaryl-CoA + CO2 + NADH + H+ (R01933, EC 1.2.1.-). Catalysed by dihydrolipoyl dehydrogenase: 108908950; 2-oxoglutarate dehydrogenase E2 component (dihydrolipoamide succinyltransferase): 108909973; 2-oxoadipate dehydrogenase E1 component: 108917308.
- Glutaryl-CoA => Crotonoyl-CoA. Glutaryl-CoA + Electron-transferring flavoprotein <=> Crotonoyl-CoA + Reduced electron-transferring flavoprotein + CO2 (R02488, EC 1.3.8.6). Catalysed by glutaryl-CoA dehydrogenase: 108916498.
- Crotonoyl-CoA => (S)-3-Hydroxybutanoyl-CoA. (S)-3-Hydroxybutanoyl-CoA <=> Crotonoyl-CoA + H2O (R03026, EC 4.2.1.17). Catalysed by enoyl-CoA hydratase: 108911550; enoyl-CoA hydratase / long-chain 3-hydroxyacyl-CoA dehydrogenase: Mtpalpha (108909349).
- (S)-3-Hydroxybutanoyl-CoA => Acetoacetyl-CoA. (S)-3-Hydroxybutanoyl-CoA + NAD+ <=> Acetoacetyl-CoA + NADH + H+ (R01975, EC 1.1.1.35). Catalysed by 3-hydroxyacyl-CoA dehydrogenase: 108903976.
- Acetoacetyl-CoA => Acetyl-CoA. 2 Acetyl-CoA <=> CoA + Acetoacetyl-CoA (R00238, EC 2.3.1.9). Catalysed by acetyl-CoA C-acetyltransferase: Acat1 (108910205).
- 5-Hydroxy-N-formylkynurenine => 5-Hydroxykynurenine. 5-Hydroxy-N-formylkynurenine + H2O <=> 5-Hydroxykynurenine + Formate (R04911, EC 3.5.1.9). Catalysed by arylformamidase: 108904306.
- 5-Hydroxykynurenine => 5-Hydroxykynurenamine. 5-Hydroxykynurenamine + CO2 <=> 5-Hydroxykynurenine (R04909, EC 4.1.1.28). Catalysed by aromatic-L-amino-acid/L-tryptophan decarboxylase: 108909325, Ddc.
- 5-Hydroxykynurenamine => 4,6-Dihydroxyquinoline. 5-Hydroxykynurenamine + H2O + Oxygen <=> 4,6-Dihydroxyquinoline + Ammonia + Hydrogen peroxide + H2O (R04908, EC 1.4.3.4). Catalysed by monoamine oxidase: 108903442.
- Serotonin => 5-Hydroxyindoleacetaldehyde. Serotonin + H2O + Oxygen <=> 5-Hydroxyindoleacetaldehyde + Ammonia + Hydrogen peroxide (R02908, EC 1.4.3.4). Catalysed by monoamine oxidase: 108903442.
- 5-Hydroxyindoleacetaldehyde => 5-Hydroxyindoleacetate. 5-Hydroxyindoleacetaldehyde + NAD+ + H2O <=> 5-Hydroxyindoleacetate + H+ + NADH (R04903, EC 1.2.1.3). Catalysed by aldehyde dehydrogenase (NAD+): 108906878, 108907702, 108907704, 108917895; aldehyde dehydrogenase family 7 member A1: Aldh7A1.
- Tryptamine => Indole-3-acetaldehyde. Tryptamine + H2O + Oxygen <=> Indole-3-acetaldehyde + Ammonia + Hydrogen peroxide (R02173, EC 1.4.3.4). Catalysed by monoamine oxidase: 108903442.

This pathway is Tryptophan metabolism - Anoplophora glabripennis (Asian longhorned beetle).
KEGG pathway agb00380
Class: Metabolism > Amino acid metabolism
